A KEGG organism pathway
Organism: Komagataella phaffii (Eukaryotes > Fungi > Ascomycetes > Pichiomycetes)
The steps and any description are KEGG's general ones. This genome's genes are matched to them by orthology.

Reaction sequence 1 (genes listed for only part of it):
1. GTP => 2,5-Diamino-6-(5-phospho-D-ribosylamino)pyrimidin-4(3H)-one. GTP + 4 H2O <=> Formate + 2,5-Diamino-6-(5-phospho-D-ribosylamino)pyrimidin-4(3H)-one + 2 Orthophosphate (R00425, EC 3.5.4.25). Catalysed by GTP cyclohydrolase II: PAS_chr2-1_0736.
2. 2,5-Diamino-6-(5-phospho-D-ribosylamino)pyrimidin-4(3H)-one => 2,5-Diamino-6-(5-phospho-D-ribitylamino)pyrimidin-4(3H)-one. 2,5-Diamino-6-(5-phospho-D-ribosylamino)pyrimidin-4(3H)-one + NADH + H+ <=> 2,5-Diamino-6-(5-phospho-D-ribitylamino)pyrimidin-4(3H)-one + NAD+ (R09375, EC 1.1.1.302). Catalysed by 2,5-diamino-6-(ribosylamino)-4(3H)-pyrimidinone 5'-phosphate reductase: PAS_chr3_0156. Alternatively: 2,5-Diamino-6-(5-phospho-D-ribosylamino)pyrimidin-4(3H)-one + NADPH + H+ <=> 2,5-Diamino-6-(5-phospho-D-ribitylamino)pyrimidin-4(3H)-one + NADP+ (R09376, EC 1.1.1.302). Catalysed by 2,5-diamino-6-(ribosylamino)-4(3H)-pyrimidinone 5'-phosphate reductase: PAS_chr3_0156.
3. 2,5-Diamino-6-(5-phospho-D-ribitylamino)pyrimidin-4(3H)-one => 5-Amino-6-(5'-phospho-D-ribitylamino)uracil. 2,5-Diamino-6-(5-phospho-D-ribitylamino)pyrimidin-4(3H)-one + H2O <=> 5-Amino-6-(5'-phospho-D-ribitylamino)uracil + Ammonia (R09377). Catalysed by tRNA pseudouridine32 synthase / 2,5-diamino-6-(5-phospho-D-ribitylamino)-pyrimidin-4(3H)-one deaminase: PAS_chr1-3_0239.
4. 5-Amino-6-(5'-phospho-D-ribitylamino)uracil => 5-Amino-6-(1-D-ribitylamino)uracil. Reaction R07280. No gene is listed for this step.
5. New starting compound: D-Ribulose 5-phosphate => L-3,4-Dihydroxybutan-2-one 4-phosphate. D-Ribulose 5-phosphate <=> L-3,4-Dihydroxybutan-2-one 4-phosphate + Formate (R07281, EC 4.1.99.12). Catalysed by 3,4-dihydroxy 2-butanone 4-phosphate synthase: PAS_chr3_0167.
6. 5-Amino-6-(1-D-ribitylamino)uracil + L-3,4-Dihydroxybutan-2-one 4-phosphate => 6,7-Dimethyl-8-(D-ribityl)lumazine. 5-Amino-6-(1-D-ribitylamino)uracil + L-3,4-Dihydroxybutan-2-one 4-phosphate <=> 6,7-Dimethyl-8-(D-ribityl)lumazine + 2 H2O + Orthophosphate (R04457, EC 2.5.1.78). Catalysed by 6,7-dimethyl-8-ribityllumazine synthase: PAS_chr3_1037.
7. 6,7-Dimethyl-8-(D-ribityl)lumazine => Riboflavin. 2 6,7-Dimethyl-8-(D-ribityl)lumazine <=> Riboflavin + 5-Amino-6-(1-D-ribitylamino)uracil (R00066, EC 2.5.1.9). Catalysed by riboflavin synthase: PAS_chr4_0081.
8. Riboflavin => FMN. ATP + Riboflavin <=> ADP + FMN (R00549, EC 2.7.1.26). Catalysed by riboflavin kinase: PAS_chr4_0996.
9. FMN => FAD. ATP + FMN <=> Diphosphate + FAD (R00161, EC 2.7.7.2). Catalysed by FAD synthetase: PAS_chr1-3_0240.

Further reactions:
* FMN => Riboflavin. FMN + H2O <=> Riboflavin + Orthophosphate (R00548, EC 3.1.3.2). Catalysed by acid phosphatase: PAS_chr2-1_0103; low molecular weight phosphotyrosine protein phosphatase: PAS_chr1-4_0151.
* Dimethylallyl diphosphate => Dimethylallyl phosphate. Dimethylallyl diphosphate + H2O <=> Dimethylallyl phosphate + Orthophosphate (R12896, EC 3.6.1.-). Catalysed by ADP-ribose diphosphatase: PAS_chr2-1_0760.

The pathway described above: Riboflavin metabolism - Komagataella phaffii
KEGG pathway ppa00740
Class: Metabolism > Metabolism of cofactors and vitamins

Modules complete in this genome:
* Riboflavin biosynthesis, fungi, GTP => riboflavin/FMN/FAD (M00911)
